NAD(+) biosynthesis in Porphyromonas gingivicanis

Class: Cofactor biosynthesis. Proteins placed by automatic annotation (unreviewed entries).

Sub-pathway: iminoaspartate from L-aspartate (oxidase route)
Step 1 of 1: L-aspartate oxidase (EC 1.4.3.16). Genes: HQ36_04960 (A0A0A2G745)
  L-aspartate + O2 = iminosuccinate + H2O2 [RHEA:25876]

Sub-pathway: nicotinate D-ribonucleotide from nicotinate
Step 1 of 1: nicotinate phosphoribosyltransferase (EC 6.3.4.21). Genes: pncB (HQ36_03445, A0A0A2G6C5)
  5-phospho-alpha-D-ribose 1-diphosphate + nicotinate + ATP + H2O = nicotinate beta-D-ribonucleotide + ADP + phosphate + diphosphate [RHEA:36163]

Sub-pathway: nicotinate D-ribonucleotide from quinolinate
Step 1 of 1: nicotinate-nucleotide diphosphorylase (carboxylating) (EC 2.4.2.19). Genes: HQ36_04955 (A0A0A2G4S9)
  nicotinate beta-D-ribonucleotide + CO2 + diphosphate = quinolinate + 5-phospho-alpha-D-ribose 1-diphosphate + 2 H(+) [RHEA:12733]

Sub-pathway: deamido-NAD(+) from nicotinate D-ribonucleotide
Step 1 of 1: nicotinate-nucleotide adenylyltransferase (EC 2.7.7.18). Genes: nadD (HQ36_03450, A0A0A2G3Z0)
  nicotinate beta-D-ribonucleotide + ATP + H(+) = deamido-NAD(+) + diphosphate [RHEA:22860]

Sub-pathway: NAD(+) from deamido-NAD(+) (L-Gln route)
Step 1 of 1: NAD(+) synthase (glutamine-hydrolyzing) (EC 6.3.5.1). Genes: nadE (HQ36_06670, A0A0A2G2Q4)
  deamido-NAD(+) + L-glutamine + ATP + H2O = L-glutamate + AMP + diphosphate + NAD(+) + H(+) [RHEA:24384]

Not placed at a step:
Other members. Genes: HQ36_04950 (A0A0A2G799)
